L-threonine biosynthesis in Costertonia aggregata

Class: Amino-acid biosynthesis. Proteins placed by automatic annotation (unreviewed entries).

Sub-pathway: L-threonine from L-aspartate
Step 1 of 5: aspartate kinase (EC 2.7.2.4). Genes: HYG79_05710 (A0A7H9AN36)
  L-aspartate + ATP = 4-phospho-L-aspartate + ADP [RHEA:23776]
Step 1 of 5: aspartate kinase (EC 2.7.2.4); homoserine dehydrogenase (EC 1.1.1.3). Genes: thrA (HYG79_03565, A0A7H9ALZ1), thrA (HYG79_15205, A0A7H9AT34)
  L-aspartate + ATP = 4-phospho-L-aspartate + ADP [RHEA:23776]
  L-homoserine + NAD(+) = L-aspartate 4-semialdehyde + NADH + H(+) [RHEA:15757]
  L-homoserine + NADP(+) = L-aspartate 4-semialdehyde + NADPH + H(+) [RHEA:15761]
Step 2 of 5: aspartate-semialdehyde dehydrogenase (EC 1.2.1.11). Genes: asd (HYG79_08815, A0A7H9APP2)
  L-aspartate 4-semialdehyde + phosphate + NADP(+) = 4-phospho-L-aspartate + NADPH + H(+) [RHEA:24284]
Step 4 of 5: homoserine kinase (EC 2.7.1.39). Genes: thrB (HYG79_15200, A0A7H9AT70)
  L-homoserine + ATP = O-phospho-L-homoserine + ADP + H(+) [RHEA:13985]
Step 5 of 5: threonine synthase (EC 4.2.3.1). Genes: thrC (HYG79_15195, A0A7H9AT66)
  O-phospho-L-homoserine + H2O = L-threonine + phosphate [RHEA:10840]
